Proline degradation in Sediminibacterium TEGAF015

Genome GCF_025997995.1 (Bacteroidota); 2 of 2 orthologous groups present.

- AdhE, Succinate-semialdehyde dehydrogenase (COG1012; EC 1.2.1.16): TEGAF0_RS00855 (WP_264899280.1, 507 aa), TEGAF0_RS02415 (WP_264899764.1, 543 aa), TEGAF0_RS09140 (WP_264897870.1, 458 aa), TEGAF0_RS09495 (WP_264897937.1, 683 aa), TEGAF0_RS09730 (WP_264897984.1, 443 aa), TEGAF0_RS10020 (WP_264898042.1, 515 aa)
  (1) succinate semialdehyde + NADP(+) + H2O = succinate + NADPH + 2 H(+). (2) succinate semialdehyde + NAD(+) + H2O = succinate + NADH + 2 H(+)
- PutA, Proline dehydrogenase (COG0506; EC 1.5.5.2): TEGAF0_RS06065 (WP_264900911.1, 396 aa)
  L-proline + a quinone = (S)-1-pyrroline-5-carboxylate + a quinol + H(+)
